# Cornified envelope formation - Burkholderia orbicola
KEGG pathway bcm04382
Organism: Burkholderia orbicola (Prokaryotes > Bacteria > Betaproteobacteria > Burkholderia)
Derived from the reference map by orthology, which does not show that the pathway is active here.
Class: Organismal Systems > Development and regeneration

## Genes
- Bcenmc03_6914: short-chain dehydrogenase/reductase SDR [K04708; EC 1.1.1.102]
- Bcenmc03_1146: hopanoid biosynthesis associated glycosyl transferase protein HpnI [K00720; EC 2.4.1.80]
- Bcenmc03_2189: histidine ammonia-lyase [K01745; EC 4.3.1.3]
- Bcenmc03_6593: phenylalanine/histidine ammonia-lyase [K01745; EC 4.3.1.3]
